AGORA2 Lactobacillus vaginalis ERR2221166: Starch and sucrose metabolism
Organism: Lactobacillus vaginalis ERR2221166
5 reactions and 2 genes.
Reactions are grouped by the subsystem they have in other AGORA2 strains.

1. beta-fructofuranosidase (FFSD), EC 3.2.1.26
   Water + Sucrose 6-phosphate → D-Fructose + D-Glucose 6-phosphate  (cytoplasm)
   MetaNetX MNXR82862

2. maltose-6-phosphate hydrolase (MALT6PH), EC 3.2.1.122
   Water + Maltose 6-phosphate → D-Glucose 6-phosphate + D-glucose  (cytoplasm)
   MetaNetX MNXR93691

3. Maltose phosphorylase (MLTP4), EC 2.4.1.8
   Maltose + hydrogenphosphate ⇌ beta D-Glucose 1-phosphate + D-glucose  (cytoplasm)
   Genes: ERR2221166.contigs.RAST.CDS.468 and ERR2221166.contigs.RAST.CDS.468
   MetaNetX MNXR93724

4. alpha,alpha-Trehalose:orthophosphate beta-D-glucosyltransferase (TREGLUDR2), EC 2.4.1.64
   hydrogenphosphate + Trehalose ⇌ beta D-Glucose 1-phosphate + D-glucose  (cytoplasm)
   Genes: ERR2221166.contigs.RAST.CDS.468 and ERR2221166.contigs.RAST.CDS.468
   MetaNetX MNXR93767

5. maltose O-acetyltransferase (MALTATr), EC 2.3.1.79
   Acetyl-CoA + Maltose ⇌ Acetyl-maltose + Coenzyme A  (cytoplasm)
   Genes: ERR2221166.contigs.RAST.CDS.1933
   MetaNetX MNXR3392